UMP biosynthesis via de novo pathway in Hyphomicrobium denitrificans ATCC 51888

Class: Pyrimidine metabolism. Proteins placed by automatic annotation (unreviewed entries).

Sub-pathway: (S)-dihydroorotate from bicarbonate
Step 1 of 3: carbamoyl-phosphate synthase (glutamine-hydrolyzing) (EC 6.3.5.5); glutaminase (EC 3.5.1.2). Genes: carA (Hden_1817, D8JZ18)
  hydrogencarbonate + L-glutamine + 2 ATP + H2O = carbamoyl phosphate + L-glutamate + 2 ADP + phosphate + 2 H(+) [RHEA:18633]
  L-glutamine + H2O = L-glutamate + NH4(+) [RHEA:15889]
Step 1 of 3: carbamoyl-phosphate synthase (glutamine-hydrolyzing) (EC 6.3.5.5); carbamoyl-phosphate synthase (ammonia) (EC 6.3.4.16). Genes: carB (Hden_1813, D8JZ14)
  hydrogencarbonate + L-glutamine + 2 ATP + H2O = carbamoyl phosphate + L-glutamate + 2 ADP + phosphate + 2 H(+) [RHEA:18633]
  hydrogencarbonate + NH4(+) + 2 ATP = carbamoyl phosphate + 2 ADP + phosphate + 2 H(+) [RHEA:18029]
Step 2 of 3: aspartate carbamoyltransferase (EC 2.1.3.2). Genes: pyrB (Hden_0636, D8JSX2)
  carbamoyl phosphate + L-aspartate = N-carbamoyl-L-aspartate + phosphate + H(+) [RHEA:20013]

Sub-pathway: orotate from (S)-dihydroorotate (quinone route)
Step 1 of 1: dihydroorotate dehydrogenase (quinone) (EC 1.3.5.2). Genes: pyrD (Hden_0417, D8JRL0)
  (S)-dihydroorotate + a quinone = orotate + a quinol [RHEA:30187]

Sub-pathway: UMP from orotate
Step 1 of 2: orotate phosphoribosyltransferase (EC 2.4.2.10). Genes: pyrE (Hden_2296, D8JRA8)
  orotidine 5'-phosphate + diphosphate = orotate + 5-phospho-alpha-D-ribose 1-diphosphate [RHEA:10380]
Step 2 of 2: orotidine-5'-phosphate decarboxylase (EC 4.1.1.23). Genes: pyrF (Hden_3381, D8JXJ3)
  orotidine 5'-phosphate + H(+) = UMP + CO2 [RHEA:11596]
